Organism: Actinia tenebrosa. Proteins placed by automatic annotation (unreviewed entries).

Member: alpha-1,3-mannosyl-glycoprotein 2-beta-N-acetylglucosaminyltransferase (EC 2.4.1.101). Genes: LOC116289352 (A0A6P8HHR3), LOC116293696 (A0A6P8HPL7), LOC116296745 (A0A6P8HZ23), LOC116296777 (A0A6P8I6Q4), LOC116297116 (A0A6P8I7V1)
  N(4)-(alpha-D-Man-(1->3)-[alpha-D-Man-(1->3)-[alpha-D-Man-(1->6)]-alpha-D-Man-(1->6)]-beta-D-Man-(1->4)-beta-D-GlcNAc-(1->4)-beta-D-GlcNAc)-L-asparaginyl-[protein] (N-glucan mannose isomer 5A1,2) + UDP-N-acetyl-alpha-D-glucosamine = N(4)-{beta-D-GlcNAc-(1->2)-alpha-D-Man-(1->3)-[alpha-D-Man-(1->3)-[alpha-D-Man-(1->6)]-alpha-D-Man-(1->6)]-beta-D-Man-(1->4)-beta-D-GlcNAc-(1->4)-beta-D-GlcNAc}-L-asparaginyl-[protein] + UDP + H(+) [RHEA:11456]
Member: alpha-1,3-mannosyl-glycoprotein 2-beta-N-acetylglucosaminyltransferase (EC 2.4.1.101). Genes: LOC116295940 (A0A6P8HWK9), LOC116295948 (A0A6P8HWL7)
  N(4)-(alpha-D-Man-(1->3)-[alpha-D-Man-(1->3)-[alpha-D-Man-(1->6)]-alpha-D-Man-(1->6)]-beta-D-Man-(1->4)-beta-D-GlcNAc-(1->4)-beta-D-GlcNAc)-L-asparaginyl-[protein] (N-glucan mannose isomer 5A1,2) + UDP-N-acetyl-alpha-D-glucosamine = N(4)-{beta-D-GlcNAc-(1->2)-alpha-D-Man-(1->3)-[alpha-D-Man-(1->3)-[alpha-D-Man-(1->6)]-alpha-D-Man-(1->6)]-beta-D-Man-(1->4)-beta-D-GlcNAc-(1->4)-beta-D-GlcNAc}-L-asparaginyl-[protein] + UDP + H(+) [RHEA:11456]
  3-O-(alpha-D-mannosyl)-L-threonyl-[protein] + UDP-N-acetyl-alpha-D-glucosamine = 3-O-(N-acetyl-beta-D-glucosaminyl-(1->2)-alpha-D-mannosyl)-L-threonyl-[protein] + UDP + H(+) [RHEA:54128]
Member: alpha-1,6-mannosyl-glycoprotein 2-beta-N-acetylglucosaminyltransferase (EC 2.4.1.143). Genes: LOC116297215 (A0A6P8I9D2)
  an N(4)-{beta-D-GlcNAc-(1->2)-alpha-D-Man-(1->3)-[alpha-D-Man-(1->6)]-beta-D-Man-(1->4)-beta-D-GlcNAc-(1->4)-beta-D-GlcNAc}-L-asparaginyl-[protein] + UDP-N-acetyl-alpha-D-glucosamine = N(4)-{beta-D-GlcNAc-(1->2)-alpha-D-Man-(1->3)-[beta-D-GlcNAc-(1->2)-alpha-D-Man-(1->6)]-beta-D-Man-(1->4)-beta-D-GlcNAc-(1->4)-beta-D-GlcNAc}-L-asparaginyl-[protein] + UDP + H(+) [RHEA:12941]
Member: UDP-N-acetylglucosamine--dolichyl-phosphate N-acetylglucosaminephosphotransferase (EC 2.7.8.15). Genes: LOC116303775 (A0A6P8IQQ1)
  a di-trans,poly-cis-dolichyl phosphate + UDP-N-acetyl-alpha-D-glucosamine = an N-acetyl-alpha-D-glucosaminyl-diphospho-di-trans,poly-cis-dolichol + UMP [RHEA:13289]
Member: dolichyldiphosphatase (EC 3.6.1.43). Genes: LOC116290187 (A0A6P8H9C4)
  a di-trans,poly-cis-dolichyl diphosphate + H2O = a di-trans,poly-cis-dolichyl phosphate + phosphate + H(+) [RHEA:14385]
Member: xylosylprotein 4-beta-galactosyltransferase (EC 2.4.1.133). Genes: LOC116292869 (A0A6P8HTY6)
  3-O-(beta-D-xylosyl)-L-seryl-[protein] + UDP-alpha-D-galactose = 3-O-(beta-D-galactosyl-(1->4)-beta-D-xylosyl)-L-seryl-[protein] + UDP + H(+) [RHEA:15297]
Member: alpha-1,6-mannosyl-glycoprotein 6-beta-N-acetylglucosaminyltransferase (EC 2.4.1.155). Genes: LOC116288093 (A0A6P8H2R9), LOC116288103 (A0A6P8H5G3), LOC116295791 (A0A6P8HT61), LOC116306769 (A0A6P8IZT6), LOC116308528 (A0A6P8J484), LOC116308527 (A0A6P8J586)
  N(4)-{beta-D-GlcNAc-(1->2)-[beta-D-GlcNAc-(1->4)]-alpha-D-Man-(1->3)-[beta-D-GlcNAc-(1->2)-alpha-D-Man-(1->6)]-beta-D-Man-(1->4)-beta-D-GlcNAc-(1->4)-beta-D-GlcNAc}-L-asparaginyl-[protein] + UDP-N-acetyl-alpha-D-glucosamine = N(4)-{beta-D-GlcNAc-(1->2)-[beta-D-GlcNAc-(1->4)]-alpha-D-Man-(1->3)-[beta-D-GlcNAc-(1->2)-[beta-D-GlcNAc-(1->6)]-alpha-D-Man-(1->6)]-beta-D-Man-(1->4)-beta-D-GlcNAc-(1->4)-beta-D-GlcNAc}-L-asparaginyl-[protein] + UDP + H(+) [RHEA:16921]
Member: dolichyl-phosphate-mannose--protein mannosyltransferase (EC 2.4.1.109). Genes: LOC116303058 (A0A6P8ING7)
  a di-trans,poly-cis-dolichyl beta-D-mannosyl phosphate + L-seryl-[protein] = 3-O-(alpha-D-mannosyl)-L-seryl-[protein] + a di-trans,poly-cis-dolichyl phosphate + H(+) [RHEA:17377]
  a di-trans,poly-cis-dolichyl beta-D-mannosyl phosphate + L-threonyl-[protein] = 3-O-(alpha-D-mannosyl)-L-threonyl-[protein] + a di-trans,poly-cis-dolichyl phosphate + H(+) [RHEA:53396]
Member: dolichyl-phosphate beta-D-mannosyltransferase (EC 2.4.1.83). Genes: LOC116297413 (A0A6P8HYN8)
  a di-trans,poly-cis-dolichyl phosphate + GDP-alpha-D-mannose = a di-trans,poly-cis-dolichyl beta-D-mannosyl phosphate + GDP [RHEA:21184]
Member: dolichyl-diphosphooligosaccharide--protein glycotransferase (EC 2.4.99.18). Genes: LOC116289375 (A0A6P8HHQ0), LOC116300817 (A0A6P8IG25), LOC116301005 (A0A6P8IGF5)
  a di-trans,poly-cis-dolichyl diphosphooligosaccharide + L-asparaginyl-[protein] = N(4)-(oligosaccharide-(1->4)-N-acetyl-beta-D-glucosaminyl-(1->4)-N-acetyl-beta-D-glucosaminyl)-L-asparaginyl-[protein] + a di-trans,poly-cis-dolichyl diphosphate + H(+) [RHEA:22980]
Member: galactosylgalactosylxylosylprotein 3-beta-glucuronosyltransferase (EC 2.4.1.135). Genes: LOC116299039 (A0A6P8I8D1), LOC116304564 (A0A6P8ISM1), LOC116304551 (A0A6P8IVL6)
  3-O-(beta-D-galactosyl-(1->3)-beta-D-galactosyl-(1->4)-beta-D-xylosyl)-L-seryl-[protein] + UDP-alpha-D-glucuronate = 3-O-(beta-D-GlcA-(1->3)-beta-D-Gal-(1->3)-beta-D-Gal-(1->4)-beta-D-Xyl)-L-seryl-[protein] + UDP + H(+) [RHEA:24168]
Member: GDP-Man:Man1GlcNAc2-PP-dolichol alpha-1,3-mannosyltransferase (EC 2.4.1.132); GDP-Man:Man2GlcNAc2-PP-dolichol alpha-1,6-mannosyltransferase (EC 2.4.1.257). Genes: LOC116293053 (A0A6P8HKH3)
  a beta-D-Man-(1->4)-beta-D-GlcNAc-(1->4)-alpha-D-GlcNAc-diphospho-di-trans,poly-cis-dolichol + GDP-alpha-D-mannose = an alpha-D-Man-(1->3)-beta-D-Man-(1->4)-beta-D-GlcNAc-(1->4)-alpha-D-GlcNAc-diphospho-di-trans,poly-cis-dolichol + GDP + H(+) [RHEA:29515]
  an alpha-D-Man-(1->3)-beta-D-Man-(1->4)-beta-D-GlcNAc-(1->4)-alpha-D-GlcNAc-diphospho-di-trans,poly-cis-dolichol + GDP-alpha-D-mannose = an alpha-D-Man-(1->3)-[alpha-D-Man-(1->6)]-beta-D-Man-(1->4)-beta-D-GlcNAc-(1->4)-alpha-D-GlcNAc-diphospho-di-trans,poly-cis-dolichol + GDP + H(+) [RHEA:29519]
  a beta-D-Man-(1->4)-beta-D-GlcNAc-(1->4)-alpha-D-GlcNAc-diphospho-di-trans,poly-cis-dolichol + GDP-alpha-D-mannose = an alpha-D-Man-(1->6)-beta-D-Man-(1->4)-beta-D-GlcNAc-(1->4)-alpha-D-GlcNAc-diphospho-di-trans,poly-cis-dolichol + GDP + H(+) [RHEA:79023]
  an alpha-D-Man-(1->6)-beta-D-Man-(1->4)-beta-D-GlcNAc-(1->4)-alpha-D-GlcNAc-diphospho-di-trans,poly-cis-dolichol + GDP-alpha-D-mannose = an alpha-D-Man-(1->3)-[alpha-D-Man-(1->6)]-beta-D-Man-(1->4)-beta-D-GlcNAc-(1->4)-alpha-D-GlcNAc-diphospho-di-trans,poly-cis-dolichol + GDP + H(+) [RHEA:79027]
Member: GDP-Man:Man3GlcNAc2-PP-dolichol alpha-1,2-mannosyltransferase (EC 2.4.1.131). Genes: LOC116288323 (A0A6P8H3L7)
  an alpha-D-Man-(1->3)-[alpha-D-Man-(1->6)]-beta-D-Man-(1->4)-beta-D-GlcNAc-(1->4)-alpha-D-GlcNAc-diphospho-di-trans,poly-cis-dolichol + 2 GDP-alpha-D-mannose = an alpha-D-Man-(1->2)-alpha-D-Man-(1->2)-alpha-D-Man-(1->3)-[alpha-D-Man-(1->6)]-beta-D-Man-(1->4)-beta-D-GlcNAc-(1->4)-alpha-D-GlcNAc-diphospho-di-trans,poly-cis-dolichol + 2 GDP + 2 H(+) [RHEA:29523]
Member: dolichyl-P-Man:Man7GlcNAc2-PP-dolichol alpha-1,6-mannosyltransferase (EC 2.4.1.260). Genes: LOC116306863 (A0A6P8J060)
  an alpha-D-Man-(1->2)-alpha-D-Man-(1->2)-alpha-D-Man-(1->3)-[alpha-D-Man-(1->2)-alpha-D-Man-(1->3)-alpha-D-Man-(1->6)]-beta-D-Man-(1->4)-beta-D-GlcNAc-(1->4)-alpha-D-GlcNAc-diphospho-di-trans,poly-cis-dolichol + a di-trans,poly-cis-dolichyl beta-D-mannosyl phosphate = an alpha-D-Man-(1->2)-alpha-D-Man-(1->2)-alpha-D-Man-(1->3)-[alpha-D-Man-(1->2)-alpha-D-Man-(1->3)-[alpha-D-Man-(1->6)]-alpha-D-Man-(1->6)]-beta-D-Man-(1->4)-beta-D-GlcNAc-(1->4)-alpha-D-GlcNAc-diphospho-di-trans,poly-cis-dolichol + a di-trans,poly-cis-dolichyl phosphate + H(+) [RHEA:29535]
Member: protein O-mannose beta-1,4-N-acetylglucosaminyltransferase (EC 2.4.1.312). Genes: LOC116304718 (A0A6P8ITV6)
  3-O-(alpha-D-mannosyl)-L-threonyl-[protein] + UDP-N-acetyl-alpha-D-glucosamine = 3-O-(N-acetyl-beta-D-glucosaminyl-(1->4)-alpha-D-mannosyl)-L-threonyl-[protein] + UDP + H(+) [RHEA:37663]
Member. Genes: LOC116306402 (A0A6P8J2L9)
  3-O-[beta-D-Xyl-(1->4)-Rib-ol-P-Rib-ol-P-3-beta-D-GalNAc-(1->3)-beta-D-GlcNAc-(1->4)-(O-6-P-alpha-D-Man)]-Thr-[protein] + UDP-alpha-D-glucuronate = 3-O-[beta-D-GlcA-(1->3)-beta-D-Xyl-(1->4)-Rib-ol-P-Rib-ol-P-3-beta-D-GalNAc-(1->3)-beta-D-GlcNAc-(1->4)-(O-6-P-alpha-D-Man)]-Thr-[protein] + UDP + H(+) [RHEA:46860]
Member: polypeptide N-acetylgalactosaminyltransferase (EC 2.4.1.41). Genes: LOC116303811 (A0A6P8ISS3)
  L-threonyl-[protein] + UDP-N-acetyl-alpha-D-galactosamine = a 3-O-[N-acetyl-alpha-D-galactosaminyl]-L-threonyl-[protein] + UDP + H(+) [RHEA:52424]
  L-seryl-[protein] + UDP-N-acetyl-alpha-D-galactosamine = a 3-O-[N-acetyl-alpha-D-galactosaminyl]-L-seryl-[protein] + UDP + H(+) [RHEA:23956]
Member: ditrans,polycis-polyprenyl diphosphate synthase [(2E,6E)-farnesyl diphosphate specific] (EC 2.5.1.87). Genes: LOC116302339 (A0A6P8IKK8)
  n isopentenyl diphosphate + (2E,6E)-farnesyl diphosphate = a di-trans,poly-cis-polyprenyl diphosphate + n diphosphate [RHEA:53008]
Member: dolichyl-phosphate-mannose--protein mannosyltransferase (EC 2.4.1.109). Genes: LOC116302980 (A0A6P8IMM6)
  a di-trans,poly-cis-dolichyl beta-D-mannosyl phosphate + L-threonyl-[protein] = 3-O-(alpha-D-mannosyl)-L-threonyl-[protein] + a di-trans,poly-cis-dolichyl phosphate + H(+) [RHEA:53396]
  a di-trans,poly-cis-dolichyl beta-D-mannosyl phosphate + L-seryl-[protein] = 3-O-(alpha-D-mannosyl)-L-seryl-[protein] + a di-trans,poly-cis-dolichyl phosphate + H(+) [RHEA:17377]
Member. Genes: LOC116286819 (A0A6P8H9U8)
  N(4)-(alpha-D-Man-(1->2)-alpha-D-Man-(1->2)-alpha-D-Man-(1->3)-[alpha-D-Man-(1->2)-alpha-D-Man-(1->3)-[alpha-D-Man-(1->2)-alpha-D-Man-(1->6)]-alpha-D-Man-(1->6)]-beta-D-Man-(1->4)-beta-D-GlcNAc-(1->4)-beta-D-GlcNAc)-L-asparaginyl-[protein] (N-glucan mannose isomer 9A1,2,3B1,2,3) + UDP-alpha-D-glucose = N(4)-(alpha-D-Glc-(1->3)-alpha-D-Man-(1->2)-alpha-D-Man-(1->2)-alpha-D-Man-(1->3)-[alpha-D-Man-(1->2)-alpha-D-Man-(1->3)-[alpha-D-Man-(1->2)-alpha-D-Man-(1->6)]-alpha-D-Man-(1->6)]-beta-D-Man-(1->4)-beta-D-GlcNAc-(1->4)-beta-D-GlcNAc)-L-asparaginyl-[protein] + UDP + H(+) [RHEA:61304]
Member: peptide-O-fucosyltransferase (EC 2.4.1.221). Genes: LOC116296225 (A0A6P8HXK4), LOC116296224 (A0A6P8I5R7)
  L-seryl-[protein] + GDP-beta-L-fucose = 3-O-(alpha-L-fucosyl)-L-seryl-[protein] + GDP + H(+) [RHEA:63644]
  L-threonyl-[protein] + GDP-beta-L-fucose = 3-O-(alpha-L-fucosyl)-L-threonyl-[protein] + GDP + H(+) [RHEA:70491]
Member: peptide-O-fucosyltransferase (EC 2.4.1.221). Genes: LOC116291946 (A0A6P8HQV5)
  L-threonyl-[protein] + GDP-beta-L-fucose = 3-O-(alpha-L-fucosyl)-L-threonyl-[protein] + GDP + H(+) [RHEA:70491]
  L-seryl-[protein] + GDP-beta-L-fucose = 3-O-(alpha-L-fucosyl)-L-seryl-[protein] + GDP + H(+) [RHEA:63644]
Member: polyprenal reductase (EC 1.3.1.94). Genes: LOC116308259 (A0A6P8J4E5)
  a di-trans,poly-cis-dolichal + NADP(+) = a di-trans,poly-cis-polyprenal + NADPH + H(+) [RHEA:80727]
Other members. Genes: LOC116286401 (A0A6P8GWZ8), LOC116287495 (A0A6P8H348), LOC116288232 (A0A6P8H5X0), LOC116289043 (A0A6P8H5X9), LOC116288438 (A0A6P8H6V5), LOC116289602 (A0A6P8H7L9), LOC116290388 (A0A6P8H9Z8), LOC116290270 (A0A6P8HBX0), LOC116290094 (A0A6P8HCZ4), LOC116290927 (A0A6P8HDZ3), LOC116288241 (A0A6P8HE07), LOC116288278 (A0A6P8HEB7), LOC116290634 (A0A6P8HEY9), LOC116290679 (A0A6P8HF44), LOC116289058 (A0A6P8HGX0), LOC116293889 (A0A6P8HLG9), LOC116292311 (A0A6P8HS26), LOC116292574 (A0A6P8HT11), LOC116294957 (A0A6P8HTF4), LOC116296636 (A0A6P8HYS3), LOC116297609 (A0A6P8HZB5), LOC116298143 (A0A6P8I4I7), LOC116299645 (A0A6P8I840), LOC116299454 (A0A6P8I9X1), LOC116300185 (A0A6P8I9Y4), LOC116300530 (A0A6P8IAR8), LOC116300870 (A0A6P8IG31), LOC116301466 (A0A6P8II49), LOC116301467 (A0A6P8II96), LOC116302872 (A0A6P8IM96), LOC116303492 (A0A6P8IPV6), LOC116303767 (A0A6P8IQM4), LOC116303727 (A0A6P8ISG3), LOC116305100 (A0A6P8IU66), LOC116305555 (A0A6P8IVP2), LOC116305789 (A0A6P8IW84), LOC116305993 (A0A6P8IWU5), LOC116306478 (A0A6P8IY61), LOC116306557 (A0A6P8IYC7), LOC116306490 (A0A6P8IZ10), LOC116306498 (A0A6P8IZ18), LOC116307177 (A0A6P8J0Z4), LOC116306491 (A0A6P8J2Y8), LOC116308437 (A0A6P8J4Y3), LOC116308985 (A0A6P8JGI3)

Pathway: protein glycosylation (protein modification) in Actinia tenebrosa.
